Pathway: Fatty acid elongation - Drosophila miranda
KEGG pathway dmn00062
Organism: Drosophila miranda (Eukaryotes > Animals > Insects > Diptera)
Derived from the reference map by orthology, which does not show that the pathway is active here.
Class: Metabolism > Lipid metabolism

## Fatty acid elongation in mitochondria (module M00085, complete in this genome)
1. Acyl-CoA + Acetyl-CoA => 3-Oxoacyl-CoA. Acyl-CoA + Acetyl-CoA <=> CoA + 3-Oxoacyl-CoA (R00391, EC 2.3.1.16). Catalysed by acetyl-CoA acyltransferase 2: yip2 (108162053); acetyl-CoA acyltransferase: 108160578, 117188168.
2. 3-Oxoacyl-CoA <=> (3S)-3-Hydroxyacyl-CoA. (3S)-3-Hydroxyacyl-CoA + NAD+ <=> 3-Oxoacyl-CoA + NADH + H+ (R01778, EC 1.1.1.211). Catalysed by enoyl-CoA hydratase / long-chain 3-hydroxyacyl-CoA dehydrogenase: Mtpalpha (108161786).
3. (3S)-3-Hydroxyacyl-CoA <=> trans-2,3-Dehydroacyl-CoA. (3S)-3-Hydroxyacyl-CoA <=> trans-2,3-Dehydroacyl-CoA + H2O (R02685, EC 4.2.1.17). Catalysed by enoyl-CoA hydratase: Echs1 (108160619), 117193972; enoyl-CoA hydratase / long-chain 3-hydroxyacyl-CoA dehydrogenase: Mtpalpha.
4. trans-2,3-Dehydroacyl-CoA => Acyl-CoA. Acyl-CoA + NADP+ <=> trans-2,3-Dehydroacyl-CoA + NADPH + H+ (R07162, EC 1.3.1.38). Catalysed by mitochondrial enoyl-[acyl-carrier protein] reductase / trans-2-enoyl-CoA reductase: 108159140, 117193641.
5. From the substrate of step 1: Butanoyl-CoA + Acetyl-CoA => 3-Oxohexanoyl-CoA. Acetyl-CoA + Butanoyl-CoA <=> CoA + 3-Oxohexanoyl-CoA (R01177, EC 2.3.1.16). Catalysed by acetyl-CoA acyltransferase 2: yip2; acetyl-CoA acyltransferase: 108160578, 117188168.
6. 3-Oxohexanoyl-CoA <=> (S)-Hydroxyhexanoyl-CoA. (S)-Hydroxyhexanoyl-CoA + NAD+ <=> 3-Oxohexanoyl-CoA + NADH + H+ (R04748, EC 1.1.1.211). Catalysed by enoyl-CoA hydratase / long-chain 3-hydroxyacyl-CoA dehydrogenase: Mtpalpha.
7. (S)-Hydroxyhexanoyl-CoA <=> trans-Hex-2-enoyl-CoA. (S)-Hydroxyhexanoyl-CoA <=> trans-Hex-2-enoyl-CoA + H2O (R04749, EC 4.2.1.17). Catalysed by enoyl-CoA hydratase: Echs1, 117193972; enoyl-CoA hydratase / long-chain 3-hydroxyacyl-CoA dehydrogenase: Mtpalpha.
8. trans-Hex-2-enoyl-CoA => Hexanoyl-CoA. trans-Hex-2-enoyl-CoA + NADPH + H+ <=> Hexanoyl-CoA + NADP+ (R06985, EC 1.3.1.38). Catalysed by mitochondrial enoyl-[acyl-carrier protein] reductase / trans-2-enoyl-CoA reductase: 108159140, 117193641.
9. Hexanoyl-CoA + Acetyl-CoA => 3-Oxooctanoyl-CoA. Hexanoyl-CoA + Acetyl-CoA <=> CoA + 3-Oxooctanoyl-CoA (R04747, EC 2.3.1.16). Catalysed by acetyl-CoA acyltransferase 2: yip2; acetyl-CoA acyltransferase: 108160578, 117188168.
10. 3-Oxooctanoyl-CoA <=> (S)-3-Hydroxyoctanoyl-CoA. (S)-3-Hydroxyoctanoyl-CoA + NAD+ <=> 3-Oxooctanoyl-CoA + NADH + H+ (R04745, EC 1.1.1.211). Catalysed by enoyl-CoA hydratase / long-chain 3-hydroxyacyl-CoA dehydrogenase: Mtpalpha.
11. (S)-3-Hydroxyoctanoyl-CoA <=> trans-Oct-2-enoyl-CoA. (S)-3-Hydroxyoctanoyl-CoA <=> trans-Oct-2-enoyl-CoA + H2O (R04746, EC 4.2.1.17). Catalysed by enoyl-CoA hydratase: Echs1, 117193972; enoyl-CoA hydratase / long-chain 3-hydroxyacyl-CoA dehydrogenase: Mtpalpha.
12. trans-Oct-2-enoyl-CoA => Octanoyl-CoA. Octanoyl-CoA + NADP+ <=> trans-Oct-2-enoyl-CoA + NADPH + H+ (R03776, EC 1.3.1.38). Catalysed by mitochondrial enoyl-[acyl-carrier protein] reductase / trans-2-enoyl-CoA reductase: 108159140, 117193641.
13. Octanoyl-CoA + Acetyl-CoA => 3-Oxodecanoyl-CoA. Octanoyl-CoA + Acetyl-CoA <=> CoA + 3-Oxodecanoyl-CoA (R03778, EC 2.3.1.16). Catalysed by acetyl-CoA acyltransferase 2: yip2; acetyl-CoA acyltransferase: 108160578, 117188168.
14. 3-Oxodecanoyl-CoA <=> (S)-Hydroxydecanoyl-CoA. (S)-Hydroxydecanoyl-CoA + NAD+ <=> 3-Oxodecanoyl-CoA + NADH + H+ (R04743, EC 1.1.1.211). Catalysed by enoyl-CoA hydratase / long-chain 3-hydroxyacyl-CoA dehydrogenase: Mtpalpha.
15. (S)-Hydroxydecanoyl-CoA <=> trans-Dec-2-enoyl-CoA. (S)-Hydroxydecanoyl-CoA <=> trans-Dec-2-enoyl-CoA + H2O (R04744, EC 4.2.1.17). Catalysed by enoyl-CoA hydratase: Echs1, 117193972; enoyl-CoA hydratase / long-chain 3-hydroxyacyl-CoA dehydrogenase: Mtpalpha.
16. trans-Dec-2-enoyl-CoA => Decanoyl-CoA. Decanoyl-CoA + NADP+ <=> trans-Dec-2-enoyl-CoA + NADPH + H+ (R04753, EC 1.3.1.38). Catalysed by mitochondrial enoyl-[acyl-carrier protein] reductase / trans-2-enoyl-CoA reductase: 108159140, 117193641.
17. Decanoyl-CoA + Acetyl-CoA => 3-Oxododecanoyl-CoA. Decanoyl-CoA + Acetyl-CoA <=> CoA + 3-Oxododecanoyl-CoA (R04742, EC 2.3.1.16). Catalysed by acetyl-CoA acyltransferase 2: yip2; acetyl-CoA acyltransferase: 108160578, 117188168.
18. 3-Oxododecanoyl-CoA <=> (S)-3-Hydroxydodecanoyl-CoA. (S)-3-Hydroxydodecanoyl-CoA + NAD+ <=> 3-Oxododecanoyl-CoA + NADH + H+ (R04741, EC 1.1.1.211). Catalysed by enoyl-CoA hydratase / long-chain 3-hydroxyacyl-CoA dehydrogenase: Mtpalpha.
19. (S)-3-Hydroxydodecanoyl-CoA <=> 2-trans-Dodecenoyl-CoA. (S)-3-Hydroxydodecanoyl-CoA <=> 2-trans-Dodecenoyl-CoA + H2O (R04170, EC 4.2.1.17). Catalysed by enoyl-CoA hydratase: Echs1, 117193972; enoyl-CoA hydratase / long-chain 3-hydroxyacyl-CoA dehydrogenase: Mtpalpha.
20. 2-trans-Dodecenoyl-CoA => Lauroyl-CoA. Lauroyl-CoA + NADP+ <=> 2-trans-Dodecenoyl-CoA + NADPH + H+ (R03856, EC 1.3.1.38). Catalysed by mitochondrial enoyl-[acyl-carrier protein] reductase / trans-2-enoyl-CoA reductase: 108159140, 117193641.
21. Lauroyl-CoA + Acetyl-CoA => 3-Oxotetradecanoyl-CoA. Lauroyl-CoA + Acetyl-CoA <=> CoA + 3-Oxotetradecanoyl-CoA (R03858, EC 2.3.1.16). Catalysed by acetyl-CoA acyltransferase 2: yip2; acetyl-CoA acyltransferase: 108160578, 117188168.
22. 3-Oxotetradecanoyl-CoA <=> (S)-3-Hydroxytetradecanoyl-CoA. (S)-3-Hydroxytetradecanoyl-CoA + NAD+ <=> 3-Oxotetradecanoyl-CoA + NADH (R04739, EC 1.1.1.211). Catalysed by enoyl-CoA hydratase / long-chain 3-hydroxyacyl-CoA dehydrogenase: Mtpalpha.
23. (S)-3-Hydroxytetradecanoyl-CoA <=> trans-Tetradec-2-enoyl-CoA. (S)-3-Hydroxytetradecanoyl-CoA <=> trans-Tetradec-2-enoyl-CoA + H2O (R04740, EC 4.2.1.17). Catalysed by enoyl-CoA hydratase: Echs1, 117193972; enoyl-CoA hydratase / long-chain 3-hydroxyacyl-CoA dehydrogenase: Mtpalpha.
24. trans-Tetradec-2-enoyl-CoA => Tetradecanoyl-CoA. Tetradecanoyl-CoA + NADP+ <=> trans-Tetradec-2-enoyl-CoA + NADPH + H+ (R03989, EC 1.3.1.38). Catalysed by mitochondrial enoyl-[acyl-carrier protein] reductase / trans-2-enoyl-CoA reductase: 108159140, 117193641.
25. Tetradecanoyl-CoA + Acetyl-CoA => 3-Oxopalmitoyl-CoA. Tetradecanoyl-CoA + Acetyl-CoA <=> CoA + 3-Oxopalmitoyl-CoA (R03991, EC 2.3.1.16). Catalysed by acetyl-CoA acyltransferase 2: yip2; acetyl-CoA acyltransferase: 108160578, 117188168.
26. 3-Oxopalmitoyl-CoA <=> (S)-3-Hydroxyhexadecanoyl-CoA. (S)-3-Hydroxyhexadecanoyl-CoA + NAD+ <=> 3-Oxopalmitoyl-CoA + NADH + H+ (R04737, EC 1.1.1.211). Catalysed by enoyl-CoA hydratase / long-chain 3-hydroxyacyl-CoA dehydrogenase: Mtpalpha.
27. (S)-3-Hydroxyhexadecanoyl-CoA <=> trans-Hexadec-2-enoyl-CoA. (S)-3-Hydroxyhexadecanoyl-CoA <=> trans-Hexadec-2-enoyl-CoA + H2O (R04738, EC 4.2.1.17). Catalysed by enoyl-CoA hydratase: Echs1, 117193972; enoyl-CoA hydratase / long-chain 3-hydroxyacyl-CoA dehydrogenase: Mtpalpha.
28. trans-Hexadec-2-enoyl-CoA => Palmitoyl-CoA. Palmitoyl-CoA + NADP+ <=> trans-Hexadec-2-enoyl-CoA + NADPH + H+ (R01278, EC 1.3.1.38). Catalysed by mitochondrial enoyl-[acyl-carrier protein] reductase / trans-2-enoyl-CoA reductase: 108159140, 117193641.

## Further reactions
- Palmitoyl-CoA => Hexadecanoic acid. Palmitoyl-CoA + H2O <=> CoA + Hexadecanoic acid (R01274, EC 3.1.2.22). Catalysed by palmitoyl-protein thioesterase: Ppt1 (108162959), Ppt2 (108163970).
- Malonyl-CoA + Very-long-chain acyl-CoA => Very-long-chain 3-oxoacyl-CoA. Very-long-chain acyl-CoA + Malonyl-CoA <=> Very-long-chain 3-oxoacyl-CoA + CO2 + CoA (R10825, EC 2.3.1.199). Catalysed by elongation of very long chain fatty acids protein 6: Baldspot (108152915); elongation of very long chain fatty acids protein 4: 108154307, 108165290; elongation of very long chain fatty acids protein 7: 108154354, 108155517, 108156264, sit (108157235), Elovl7 (108157463).
- Very-long-chain 3-oxoacyl-CoA => Very-long-chain (3R)-3-hydroxyacyl-CoA. Very-long-chain (3R)-3-hydroxyacyl-CoA + NADP+ <=> Very-long-chain 3-oxoacyl-CoA + NADPH + H+ (R10826, EC 1.1.1.330). Catalysed by 17beta-estradiol 17-dehydrogenase / very-long-chain 3-oxoacyl-CoA reductase: spidey (108156022).
- Very-long-chain (3R)-3-hydroxyacyl-CoA => Very-long-chain trans-2,3-dehydroacyl-CoA. Very-long-chain (3R)-3-hydroxyacyl-CoA <=> Very-long-chain trans-2,3-dehydroacyl-CoA + H2O (R10827, EC 4.2.1.134). Catalysed by very-long-chain (3R)-3-hydroxyacyl-CoA dehydratase: Hacd1 (108162726), Hacd2 (108163439).
- Very-long-chain trans-2,3-dehydroacyl-CoA => Long-chain acyl-CoA. Very-long-chain acyl-CoA + NADP+ <=> Very-long-chain trans-2,3-dehydroacyl-CoA + NADPH + H+ (R10828, EC 1.3.1.93). Catalysed by very-long-chain enoyl-CoA reductase: Sc2 (108152677).

## Modules complete in this genome
- Fatty acid elongation in endoplasmic reticulum (M00415)
- Fatty acid elongation in mitochondria (M00085)
